One subsystem of AGORA2 Alcaligenes faecalis NBIB 017, a genome-scale metabolic model of Alcaligenes faecalis NBIB 017, version 2.01: 42 reactions and 18 genes.

1. glucosamine-1-phosphate N-acetyltransferase, EC 2.3.1.157
   Acetyl-CoA + D-Glucosamine 1-phosphate -> N-Acetyl-D-glucosamine 1-phosphate + Coenzyme A + proton  (cytosol)
   Genes: Alcaligenes_faecalis_NBIB_017__.RAST.CDS.940 and Alcaligenes_faecalis_NBIB_017__.RAST.CDS.940

2. glutamine synthetase (uaaAgld), EC 6.3.1.2
   ATP + Ammonium + Undecaprenyl-diphospho-N-acetylmuramoyl-(N-acetylglucosamine)-L-alanyl-D-glutamyl-L-lysyl-D-alanyl-D-alanine -> ADP + proton + hydrogenphosphate + Undecaprenyl-diphospho-N-acetylmuramoyl-(N-acetylglucosamine)-L-alanyl-D-glutaminyl-L-lysyl-D-alanyl-D-alanine  (cytosol)
   Genes: Alcaligenes_faecalis_NBIB_017__.RAST.CDS.90

3. 3-hydroxybutyryl-CoA dehydrogenase, EC 1.1.1.157
   3-hydroxyadipyl-CoA + Nicotinamide adenine dinucleotide -> 2 proton + Nicotinamide adenine dinucleotide - reduced + 3-Oxoadipyl-CoA  (cytosol)

4. Hexadecanoyl(palmitoyl)-glycerol-3-phosphate O-acyltransferase
   Glycerol 3-phosphate + fa6coa,Iso-C16:0 CoA Isohexadecanoyl-CoA <-> 1-hexadecanoyl-sn-glycerol 3-phosphate + Coenzyme A  (cytosol)
   Genes: Alcaligenes_faecalis_NBIB_017__.RAST.CDS.2840 and Alcaligenes_faecalis_NBIB_017__.RAST.CDS.284

5. phosphoglucosamine mutase, EC 5.4.2.10
   D-Glucosamine 1-phosphate <-> D-Glucosamine 6-phosphate  (cytosol)
   Genes: Alcaligenes_faecalis_NBIB_017__.RAST.CDS.1328

6. Polyglycerol-phosphate alpha-glucosyltransferase
   Prenol-45n teichoic acid + 45 UDPglucose <-> 45 proton + Prenol-45n teichoic acid-glucose substituted + 45 UDP  (cytosol)
   Genes: Alcaligenes_faecalis_NBIB_017__.RAST.CDS.4

7. Stearoyl-glycerol-3-phosphate O-acyltransferase
   Glycerol 3-phosphate + Stearoyl-CoA (n-C18:0CoA) -> 1-octadecanoyl-sn-glycerol 3-phosphate + Coenzyme A  (cytosol)
   Genes: Alcaligenes_faecalis_NBIB_017__.RAST.CDS.284 and Alcaligenes_faecalis_NBIB_017__.RAST.CDS.2840

8. Tetradecanoyl-CoA(myristoyl)-glycerol-3-phosphate O-acyltransferase
   Glycerol 3-phosphate + Tetradecanoyl-CoA (n-C14:0CoA) <-> 1-tetradecanoyl-sn-glycerol 3-phosphate + Coenzyme A  (cytosol)
   Genes: Alcaligenes_faecalis_NBIB_017__.RAST.CDS.284 and Alcaligenes_faecalis_NBIB_017__.RAST.CDS.2840

9. DTDP-4-Dehydrorhamnose 3, 5-Epimerase, EC 5.1.3.13
   dTDP-4-dehydro-6-deoxy-alpha-D-glucose(2-) -> dTDP-4-dehydro-6-deoxy-L-mannose(2-)  (cytosol)
   Genes: Alcaligenes_faecalis_NBIB_017__.RAST.CDS.727

10. Myristoyl-lipoteichoic acid synthesis n=24 linked glucose substituted
   Myristoyllipoteichoic acid (n=24), linked, unsubstituted + 24 UDPglucose <-> 24 proton + Myristoyllipoteichoic acid (n=24), linked, glucose substituted + 24 UDP  (cytosol)
   Genes: Alcaligenes_faecalis_NBIB_017__.RAST.CDS.4

11. Palmitoyl-lipoteichoic acid synthesis n=24 linked glucose substituted
   Palmitoyllipoteichoic acid (n=24), linked, unsubstituted + 24 UDPglucose <-> 24 proton + Palmitoyllipoteichoic acid (n=24), linked, glucose substituted + 24 UDP  (cytosol)
   Genes: Alcaligenes_faecalis_NBIB_017__.RAST.CDS.4

12. Stearoyl-lipoteichoic acsd synthesis n=24 linked glucose substituted
   Stearoyllipoteichoic acid (n=24), linked, unsubstituted + 24 UDPglucose <-> 24 proton + Stearoyllipoteichoic acid (n=24), linked, glucose substituted + 24 UDP  (cytosol)
   Genes: Alcaligenes_faecalis_NBIB_017__.RAST.CDS.4

13. Anteisopentadecanoyl-lipoteichoic acid synthesis n=24 linked glucose substituted
   Anteisopentadecanoyllipoteichoic acid (n=24), linked, unsubstituted + 24 UDPglucose <-> Anteisopentadecanoyllipoteichoic acid (n=24), linked, glucose substituted + 24 proton + 24 UDP  (cytosol)
   Genes: Alcaligenes_faecalis_NBIB_017__.RAST.CDS.4

14. Anteisoheptadecanoyl-lipoteichoic acid synthesis n=24 linked glucose substituted
   Anteisoheptadecanoyllipoteichoic acid (n=24), linked, unsubstituted + 24 UDPglucose <-> Anteisoheptadecanoyllipoteichoic acid (n=24), linked, glucose substituted + 24 proton + 24 UDP  (cytosol)
   Genes: Alcaligenes_faecalis_NBIB_017__.RAST.CDS.4

15. Isotetradecanoyl-lipoteichoic acid synthesis n=24 linked glucose substituted
   Isotetradecanoyllipoteichoic acid (n=24), linked, unsubstituted + 24 UDPglucose <-> 24 proton + Isotetradecanoyllipoteichoic acid (n=24), linked, glucose substituted + 24 UDP  (cytosol)
   Genes: Alcaligenes_faecalis_NBIB_017__.RAST.CDS.4

16. Isopentadecanoyl-lipoteichoic acid synthesis n=24 linked glucose substituted
   Isopentadecanoyllipoteichoic acid (n=24), linked, unsubstituted + 24 UDPglucose <-> 24 proton + Isopentadecanoyllipoteichoic acid (n=24), linked, glucose substituted + 24 UDP  (cytosol)
   Genes: Alcaligenes_faecalis_NBIB_017__.RAST.CDS.4

17. Isohexadecanoyl-lipoteichoic acid synthesis n=24 linked glucose substituted
   Isohexadecanoyllipoteichoic acid (n=24), linked, unsubstituted + 24 UDPglucose <-> 24 proton + Isohexadecanoyllipoteichoic acid (n=24), linked, glucose substituted + 24 UDP  (cytosol)
   Genes: Alcaligenes_faecalis_NBIB_017__.RAST.CDS.4

18. Isoheptadecanoyl-lipoteichoic acid synthesis n=24 linked glucose substituted
   Isoheptadecanoyllipoteichoic acid (n=24), linked, unsubstituted + 24 UDPglucose <-> 24 proton + Isoheptadecanoyllipoteichoic acid (n=24), linked, glucose substituted + 24 UDP  (cytosol)
   Genes: Alcaligenes_faecalis_NBIB_017__.RAST.CDS.4

19. myristoyl-lipoteichoic acid synthesis (n=24), linked, N-acetylglucosamine substituted, EC 2.7.8.-
   Myristoyllipoteichoic acid (n=24), linked, unsubstituted + 24 UDP-N-acetyl-alpha-D-glucosamine(2-) <-> 24 proton + Myristoyllipoteichoic acid (n=24), linked, N-acetyl-D-glucosamine + 24 UDP  (cytosol)
   Genes: Alcaligenes_faecalis_NBIB_017__.RAST.CDS.721 or Alcaligenes_faecalis_NBIB_017__.RAST.CDS.2454

20. palmitoyl-lipoteichoic acid synthesis (n=24), linked, N-acetylglucosamine substituted, EC 2.7.8.-
   Palmitoyllipoteichoic acid (n=24), linked, unsubstituted + 24 UDP-N-acetyl-alpha-D-glucosamine(2-) <-> 24 proton + Palmitoyllipoteichoic acid (n=24), linked, N-acetyl-D-glucosamine + 24 UDP  (cytosol)
   Genes: Alcaligenes_faecalis_NBIB_017__.RAST.CDS.2454 or Alcaligenes_faecalis_NBIB_017__.RAST.CDS.721

21. stearoyl-lipoteichoic acid synthesis (n=24), linked, N-acetylglucosamine substituted, EC 2.7.8.-
   Stearoyllipoteichoic acid (n=24), linked, unsubstituted + 24 UDP-N-acetyl-alpha-D-glucosamine(2-) <-> 24 proton + Stearoyllipoteichoic acid (n=24), linked, N-acetyl-D-glucosamine + 24 UDP  (cytosol)
   Genes: Alcaligenes_faecalis_NBIB_017__.RAST.CDS.2454 or Alcaligenes_faecalis_NBIB_017__.RAST.CDS.721

22. anteisopentadecanoyl-lipoteichoic acid synthesis (n=24), linked, N-acetylglucosamine substituted, EC 2.7.8.-
   Anteisopentadecanoyllipoteichoic acid (n=24), linked, unsubstituted + 24 UDP-N-acetyl-alpha-D-glucosamine(2-) <-> Anteisopentadecanoyllipoteichoic acid (n=24), linked, N-acetyl-D-glucosamine + 24 proton + 24 UDP  (cytosol)
   Genes: Alcaligenes_faecalis_NBIB_017__.RAST.CDS.2454 or Alcaligenes_faecalis_NBIB_017__.RAST.CDS.721

23. anteisoheptadecanoyl-lipoteichoic acid synthesis (n=24), linked, N-acetylglucosamine substituted, EC 2.7.8.-
   Anteisoheptadecanoyllipoteichoic acid (n=24), linked, unsubstituted + 24 UDP-N-acetyl-alpha-D-glucosamine(2-) <-> Anteisoheptadecanoyllipoteichoic acid (n=24), linked, N-acetyl-D-glucosamine + 24 proton + 24 UDP  (cytosol)
   Genes: Alcaligenes_faecalis_NBIB_017__.RAST.CDS.721 or Alcaligenes_faecalis_NBIB_017__.RAST.CDS.2454

24. isotetradecanoyl-lipoteichoic acid synthesis (n=24), linked, N-acetylglucosamine substituted, EC 2.7.8.-
   Isotetradecanoyllipoteichoic acid (n=24), linked, unsubstituted + 24 UDP-N-acetyl-alpha-D-glucosamine(2-) <-> 24 proton + Isotetradecanoyllipoteichoic acid (n=24), linked, N-acetyl-D-glucosamine + 24 UDP  (cytosol)
   Genes: Alcaligenes_faecalis_NBIB_017__.RAST.CDS.721 or Alcaligenes_faecalis_NBIB_017__.RAST.CDS.2454

25. isopentadecanoyl-lipoteichoic acid synthesis (n=24), linked, N-acetylglucosamine substituted, EC 2.7.8.-
   Isopentadecanoyllipoteichoic acid (n=24), linked, unsubstituted + 24 UDP-N-acetyl-alpha-D-glucosamine(2-) <-> 24 proton + Isopentadecanoyllipoteichoic acid (n=24), linked, N-acetyl-D-glucosamine + 24 UDP  (cytosol)
   Genes: Alcaligenes_faecalis_NBIB_017__.RAST.CDS.721 or Alcaligenes_faecalis_NBIB_017__.RAST.CDS.2454

26. isohexadecanoyl-lipoteichoic acid synthesis (n=24), linked, N-acetylglucosamine substituted, EC 2.7.8.-
   Isohexadecanoyllipoteichoic acid (n=24), linked, unsubstituted + 24 UDP-N-acetyl-alpha-D-glucosamine(2-) <-> 24 proton + Isohexadecanoyllipoteichoic acid (n=24), linked, N-acetyl-D-glucosamine + 24 UDP  (cytosol)
   Genes: Alcaligenes_faecalis_NBIB_017__.RAST.CDS.2454 or Alcaligenes_faecalis_NBIB_017__.RAST.CDS.721

27. isoheptadecanoyl-lipoteichoic acid synthesis (n=24), linked, N-acetylglucosamine substituted, EC 2.7.8.-
   Isoheptadecanoyllipoteichoic acid (n=24), linked, unsubstituted + 24 UDP-N-acetyl-alpha-D-glucosamine(2-) <-> 24 proton + Isoheptadecanoyllipoteichoic acid (n=24), linked, N-acetyl-D-glucosamine + 24 UDP  (cytosol)
   Genes: Alcaligenes_faecalis_NBIB_017__.RAST.CDS.2454 or Alcaligenes_faecalis_NBIB_017__.RAST.CDS.721

28. UDP-N-acetylenolpyruvoylglucosamine reductase, EC 1.1.1.158
   proton + Nicotinamide adenine dinucleotide phosphate - reduced + UDP-N-acetyl-3-O-(1-carboxyvinyl)-D-glucosamine -> Nicotinamide adenine dinucleotide phosphate + UDP-N-acetylmuramate  (cytosol)
   Genes: Alcaligenes_faecalis_NBIB_017__.RAST.CDS.2648

29. UDP-N-acetylmuramoyl-L-alanine synthetase, EC 6.3.2.8
   L-alanine + ATP + UDP-N-acetylmuramate -> ADP + proton + hydrogenphosphate + UDP-N-acetylmuramoyl-L-alanine  (cytosol)
   Genes: Alcaligenes_faecalis_NBIB_017__.RAST.CDS.1223

30. UDP-N-acetylmuramoyl-L-alanyl-D-glutamate synthetase, EC 6.3.2.9
   ATP + D-Glutamate + UDP-N-acetylmuramoyl-L-alanine -> ADP + proton + hydrogenphosphate + UDP-N-acetylmuramoyl-L-alanyl-D-glutamate  (cytosol)
   Genes: Alcaligenes_faecalis_NBIB_017__.RAST.CDS.1220

31. UDP-N-acetylmuramoyl-L-alanyl-D-glutamyl-meso-2,6-diaminopimelate synthetase, EC 6.3.2.13
   meso-2,6-Diaminoheptanedioate + ATP + UDP-N-acetylmuramoyl-L-alanyl-D-glutamate -> ADP + proton + hydrogenphosphate + UDP-N-acetylmuramoyl-L-alanyl-D-gamma-glutamyl-meso-2,6-diaminopimelate  (cytosol)

32. UDP-N-acetylmuramoyl-L-alanyl-D-glutamyl-meso-2,6-diaminopimeloyl-D-alanyl-D-alanine synthetase, EC 6.3.2.15
   D-Alanyl-D-alanine + ATP + UDP-N-acetylmuramoyl-L-alanyl-D-gamma-glutamyl-meso-2,6-diaminopimelate -> ADP + proton + hydrogenphosphate + UDP-N-acetylmuramoyl-L-alanyl-D-glutamyl-meso-2,6-diaminopimeloyl-D-alanyl-D-alanine  (cytosol)

33. phospho-N-acetylmuramoyl-pentapeptide-transferase (meso-2,6-diaminopimelate), EC 2.7.8.13
   Undecaprenyl phosphate + UDP-N-acetylmuramoyl-L-alanyl-D-glutamyl-meso-2,6-diaminopimeloyl-D-alanyl-D-alanine -> Undecaprenyl-diphospho-N-acetylmuramoyl-L-alanyl-D-glutamyl-meso-2,6-diaminopimeloyl-D-alanyl-D-alanine + UMP  (cytosol)
   Genes: Alcaligenes_faecalis_NBIB_017__.RAST.CDS.1219

34. UDP-N-acetylglucosamine-N-acetylmuramyl-(pentapeptide)pyrophosphoryl-undecaprenol N-acetylglucosamine transferase, EC 2.4.1.227
   UDP-N-acetyl-alpha-D-glucosamine(2-) + Undecaprenyl-diphospho-N-acetylmuramoyl-L-alanyl-D-glutamyl-meso-2,6-diaminopimeloyl-D-alanyl-D-alanine -> proton + Undecaprenyl-diphospho-N-acetylmuramoyl-(N-acetylglucosamine)-L-ala-D-glu-meso-2,6-diaminopimeloyl-D-ala-D-ala + UDP  (cytosol)
   Genes: Alcaligenes_faecalis_NBIB_017__.RAST.CDS.1222

35. glutamine synthetase (uaagmda), EC 6.3.1.2
   ATP + Ammonium + Undecaprenyl-diphospho-N-acetylmuramoyl-(N-acetylglucosamine)-L-ala-D-glu-meso-2,6-diaminopimeloyl-D-ala-D-ala -> ADP + proton + hydrogenphosphate + Undecaprenyl-diphospho-N-acetylmuramoyl-(N-acetylglucosamine)-L-alanyl-D-glutaminyl-meso-2,6-diaminopimeloyl-D-alanyl-D-alanine  (cytosol)
   Genes: Alcaligenes_faecalis_NBIB_017__.RAST.CDS.90

36. Peptidoglycan subunit synthesis
   Peptidoglycan polymer (n-1 subunits) + proton + Undecaprenyl-diphospho-N-acetylmuramoyl-(N-acetylglucosamine)-L-ala-D-glu-meso-2,6-diaminopimeloyl-D-ala-D-ala -> Peptidoglycan polymer (n subunits) + Carbon dioxide + Undecaprenyl diphosphate  (cytosol)
   Genes: Alcaligenes_faecalis_NBIB_017__.RAST.CDS.375 or Alcaligenes_faecalis_NBIB_017__.RAST.CDS.1031

37. undecaprenyl-diphosphatase, EC 3.6.1.27
   Water + Undecaprenyl diphosphate -> proton + hydrogenphosphate + Undecaprenyl phosphate  (cytosol)
   Genes: Alcaligenes_faecalis_NBIB_017__.RAST.CDS.1403

38. UDP-N-acetylglucosamine:undecaprenylphosphate N-acetylglucosamine -1-phosphate transferase, EC 2.7.8.33
   UDP-N-acetyl-alpha-D-glucosamine(2-) + Undecaprenyl phosphate -> UMP + Undecaprenyl diphospho N-acetyl-glucosamine  (cytosol)
   Genes: Alcaligenes_faecalis_NBIB_017__.RAST.CDS.2454 or Alcaligenes_faecalis_NBIB_017__.RAST.CDS.721

39. phospho-N-acetylmuramoyl-pentapeptide-transferase (gamma-glutamate), EC 2.7.8.13
   UDP-N-acetylmuramoyl-L-alanyl-gamma-D-glutamyl-L-lysyl-D-alanyl-D-alanine + Undecaprenyl phosphate -> Undecaprenyl-diphospho-N-acetylmuramoyl-L-alanyl-gamma-D-glutamyl-L-lysyl-D-alanyl-D-alanine + UMP  (cytosol)
   Genes: Alcaligenes_faecalis_NBIB_017__.RAST.CDS.1219

40. UDP-N-acetylglucosamine-N-acetylmuramyl-(pentapeptide)pyrophosphoryl-undecaprenol N-acetylglucosamine transferase, EC 2.4.1.227
   Undecaprenyl-diphospho-N-acetylmuramoyl-L-alanyl-gamma-D-glutamyl-L-lysyl-D-alanyl-D-alanine + UDP-N-acetyl-alpha-D-glucosamine(2-) -> proton + Undecaprenyl-diphospho-N-acetylmuramoyl-(N-acetylglucosamine)-L-alanyl-gamma-D-glutamyl-L-lysyl-D-alanyl-D-alanine + UDP  (cytosol)
   Genes: Alcaligenes_faecalis_NBIB_017__.RAST.CDS.1222

41. glutamine synthetase (uaaGgla), EC 6.3.1.2
   ATP + Ammonium + Undecaprenyl-diphospho-N-acetylmuramoyl-(N-acetylglucosamine)-L-alanyl-gamma-D-glutamyl-L-lysyl-D-alanyl-D-alanine -> ADP + proton + hydrogenphosphate + Undecaprenyl-diphospho-N-acetylmuramoyl-(N-acetylglucosamine)-L-alanyl-D-isoglutaminyl-L-lysyl-D-alanyl-D-alanine  (cytosol)
   Genes: Alcaligenes_faecalis_NBIB_017__.RAST.CDS.90

42. Undecaprenyl diphosphate synthase, EC 2.5.1.31
   Farnesyl diphosphate + 8 Isopentenyl diphosphate -> 8 Diphosphate + Undecaprenyl diphosphate  (cytosol)
   Genes: Alcaligenes_faecalis_NBIB_017__.RAST.CDS.192

Genes: Alcaligenes_faecalis_NBIB_017__.RAST.CDS.2454, Alcaligenes_faecalis_NBIB_017__.RAST.CDS.721, Alcaligenes_faecalis_NBIB_017__.RAST.CDS.940, Alcaligenes_faecalis_NBIB_017__.RAST.CDS.90, Alcaligenes_faecalis_NBIB_017__.RAST.CDS.2840, Alcaligenes_faecalis_NBIB_017__.RAST.CDS.284, Alcaligenes_faecalis_NBIB_017__.RAST.CDS.1219, Alcaligenes_faecalis_NBIB_017__.RAST.CDS.375, Alcaligenes_faecalis_NBIB_017__.RAST.CDS.1031, Alcaligenes_faecalis_NBIB_017__.RAST.CDS.1328, Alcaligenes_faecalis_NBIB_017__.RAST.CDS.4, Alcaligenes_faecalis_NBIB_017__.RAST.CDS.727, Alcaligenes_faecalis_NBIB_017__.RAST.CDS.1222, Alcaligenes_faecalis_NBIB_017__.RAST.CDS.1220, Alcaligenes_faecalis_NBIB_017__.RAST.CDS.1223, Alcaligenes_faecalis_NBIB_017__.RAST.CDS.2648, Alcaligenes_faecalis_NBIB_017__.RAST.CDS.1403, Alcaligenes_faecalis_NBIB_017__.RAST.CDS.192

Subsystem: Cell wall biosynthesis